L-serine biosynthesis in Kaistella chaponensis

Class: Amino-acid biosynthesis. Proteins placed by automatic annotation (unreviewed entries).

Sub-pathway: L-serine from 3-phospho-D-glycerate
Step 2 of 3: phosphoserine transaminase (EC 2.6.1.52). Genes: serC (SAMN05421789_103157, A0A1N7KEI8)
  O-phospho-L-serine + 2-oxoglutarate = 3-phosphooxypyruvate + L-glutamate [RHEA:14329]
  4-(phosphooxy)-L-threonine + 2-oxoglutarate = (R)-3-hydroxy-2-oxo-4-phosphooxybutanoate + L-glutamate [RHEA:16573]
